Organism: Catenibacterium mitsuokai DSM 15897, genome GCF_025148785.1 (Erysipelotrichia); 9 of 46 orthologous groups of one pathway present.

- Csm5, CRISPR-Cas system type III CSM-effector complex subunit Csm5, RAMP superfamily Cas7 group (COG1332): NQ499_RS11755 (WP_006506866.1, 380 aa)
- Csm3, CRISPR-Cas system type III CSM-effector complex subunit Csm3, RAMP superfamily Cas7 group (COG1337): NQ499_RS11765 (WP_006506868.1, 221 aa)
- Cas2, CRISPR/Cas system-associated endoribonuclease Cas2 (COG1343): NQ499_RS11745 (WP_006506864.1, 106 aa)
- Cas10, CRISPR/Cas system-associated protein Cas10, large subunit of type III CRISPR-Cas systems, contains HD superfamily nuclease domain (COG1353): NQ499_RS11775 (WP_006506870.1, 782 aa)
- Csm2, CRISPR-Cas system type III CSM-effector complex small subunit Csm2 (COG1421): NQ499_RS11770 (WP_006506869.1, 125 aa)
- Cas1, CRISPR-Cas system-associated integrase Cas1 (COG1518): NQ499_RS01385 (WP_202898494.1, 283 aa), NQ499_RS11750 (WP_006506865.1, 332 aa)
- Csm4, CRISPR-Cas system type III CSM-effector complex subunit Csm4, RAMP superfamily Cas5 group (COG1567): NQ499_RS11760 (WP_006506867.1, 305 aa)
- Cas9, CRISPR-Cas system type-II protein Cas9 (COG3513): NQ499_RS01380 (WP_259848801.1, 1324 aa)
- Cas6a, CRISPR/Cas system endoribonuclease Cas6, RAMP superfamily (COG5551): NQ499_RS11780 (WP_006506871.1, 247 aa)
Not found in this genome: Cas3 (COG1203), Cmr4 (COG1336), Cmr1 (COG1367), Cas4 (COG1468), Csx1 (COG1517), Cas6 (COG1583), Cmr6 (COG1604), Cas5 (COG1688), Cmr3 (COG1769), Cas7 (COG1857), Cas3 (COG2254), Cmr5 (COG3337), Csa3 (COG3415), Cas7 (COG3649), Csm6 (COG4006), Cas4 (COG4343), Cas10d (COG5930), Cas12a (COG5931), Cas3f (COG5932), Cas5f (COG5933), Cas6e (COG5934), Cas6f (COG5935), Cas7f (COG5936), Cas8a4 (COG5937), Cas8b1 (COG5938), Cas8b2 (COG5939), Cas8b3 (COG5940), Cas8c (COG5941), Cas8e (COG5942), Cas8f (COG5943), Cas8g1 (COG5944), Csb1gr7 (COG5945), Csb5gr5 (COG5946), Csc1gr5 (COG5947), Csc2gr7 (COG5948), Cse2gr11 (COG5949), Csx10gr5 (COG5950)

Pathway or system: CRISPR-Cas system.
